A KEGG organism pathway
Organism: Vagococcus lutrae (Prokaryotes > Bacteria > Bacilli > Vagococcus)
Genes are placed on KEGG's reference pathway by orthology. The organism may not use every step.
Only part of this genome's gene assignments is listed here.

[Reaction sequence 1]
1) Acetyl-CoA <=> Acetyl phosphate. Acetyl-CoA + Orthophosphate <=> CoA + Acetyl phosphate (R00230, EC 2.3.1.8). Catalysed by phosphate acetyltransferase: pta (M2919_06310).
2) Acetyl phosphate <=> Acetate. ATP + Acetate <=> ADP + Acetyl phosphate (R00315, EC 2.7.2.1). Catalysed by acetate kinase: M2919_05020.

[Further reactions]
  Acetyl-CoA => Malonyl-CoA. ATP + Acetyl-CoA + HCO3- <=> ADP + Orthophosphate + Malonyl-CoA (R00742, EC 6.4.1.2). Catalysed by acetyl-CoA carboxylase, biotin carboxylase subunit: M2919_03005; acetyl-CoA carboxylase carboxyl transferase subunit alpha: M2919_02995; acetyl-CoA carboxylase carboxyl transferase subunit beta: accD (M2919_03000); acetyl-CoA carboxylase biotin carboxyl carrier protein: accB (M2919_03015).
  Fumarate <=> (S)-Malate. (S)-Malate <=> Fumarate + H2O (R01082, EC 4.2.1.2). Catalysed by fumarate hydratase, class II: M2919_08600.
  Acetoacetyl-CoA => Acetyl-CoA. 2 Acetyl-CoA <=> CoA + Acetoacetyl-CoA (R00238, EC 2.3.1.9). Catalysed by acetyl-CoA C-acetyltransferase: M2919_08380.
  Pyruvate => Phosphoenolpyruvate. ATP + Pyruvate + Orthophosphate <=> AMP + Phosphoenolpyruvate + Diphosphate (R00206, EC 2.7.9.1). Catalysed by pyruvate, orthophosphate dikinase: ppdK (M2919_05075).
  Pyruvate => Oxaloacetate. ATP + Pyruvate + HCO3- <=> ADP + Orthophosphate + Oxaloacetate (R00344, EC 6.4.1.1). Catalysed by pyruvate carboxylase: M2919_09560.

Name of this pathway: Carbon fixation pathways in prokaryotes - Vagococcus lutrae
KEGG pathway vlu00720
Class: Metabolism > Energy metabolism

[Modules complete in this genome]
  Phosphate acetyltransferase-acetate kinase pathway, acetyl-CoA => acetate (M00579)
